Organism: Pseudidiomarina woesei. Proteins placed by automatic annotation (unreviewed entries).

Member: preQ1 synthase (EC 1.7.1.13). Genes: queF (Ga0061064_0369, A0A0K6GWJ6)
  7-aminomethyl-7-carbaguanine + 2 NADP(+) = 7-cyano-7-carbaguanine + 2 NADPH + 3 H(+) [RHEA:13409]
Member: tRNA-guanosine(34) preQ1 transglycosylase (EC 2.4.2.29). Genes: tgt (Ga0061064_1978, A0A0K6HAM5)
  7-aminomethyl-7-carbaguanine + guanosine(34) in tRNA = 7-aminomethyl-7-carbaguanosine(34) in tRNA + guanine [RHEA:24104]
Member: S-adenosylmethionine:tRNA ribosyltransferase-isomerase (EC 2.4.99.17). Genes: queA (Ga0061064_1979, A0A0K6HAT8)
  7-aminomethyl-7-carbaguanosine(34) in tRNA + S-adenosyl-L-methionine = epoxyqueuosine(34) in tRNA + adenine + L-methionine + 2 H(+) [RHEA:32155]
Member: epoxyqueuosine reductase (EC 1.17.99.6). Genes: queG (Ga0061064_2061, A0A0K6HAV1)
  epoxyqueuosine(34) in tRNA + AH2 = queuosine(34) in tRNA + A + H2O [RHEA:32159]

Pathway: tRNA-queuosine biosynthesis (trna modification) in Pseudidiomarina woesei.
